L-proline biosynthesis in Nocardiopsis alborubida

Class: Amino-acid biosynthesis. Proteins placed by automatic annotation (unreviewed entries).

Sub-pathway: L-glutamate 5-semialdehyde from L-glutamate
Step 1 of 2: glutamate 5-kinase (EC 2.7.2.11). Genes: proB (HGB44_10980, A0A7X6RQH0)
  L-glutamate + ATP = L-glutamyl 5-phosphate + ADP [RHEA:14877]
Step 2 of 2: glutamate-5-semialdehyde dehydrogenase (EC 1.2.1.41). Genes: proA (HGB44_10965, A0A7X6RQ01)
  L-glutamate 5-semialdehyde + phosphate + NADP(+) = L-glutamyl 5-phosphate + NADPH + H(+) [RHEA:19541]

Sub-pathway: L-proline from L-glutamate 5-semialdehyde
Step 1 of 1: pyrroline-5-carboxylate reductase (EC 1.5.1.2). Genes: proC (HGB44_25660, A0A7X6MHV6)
  L-proline + NADP(+) = (S)-1-pyrroline-5-carboxylate + NADPH + 2 H(+) [RHEA:14109]
  L-proline + NAD(+) = (S)-1-pyrroline-5-carboxylate + NADH + 2 H(+) [RHEA:14105]

Not placed at a step:
Other members. Genes: rocD (HGB44_19375, A0A7X6ME24)
